Gut microbiome atlas model msp_0491: genome-scale metabolic model of unclassified Clostridiales 4 (metagenomic species pangenome msp_0491)
An automatically built model of a metagenomic species pangenome from the Human Gut Microbiome Atlas. It has no gene rules.

The model has 1381 reactions, 1381 metabolites and 0 genes. Metabolites by compartment: cytosol 1233, boundary 147, extracellularC 1.
The model file names no subsystems; reactions are grouped by the subsystem or pathway that their identifiers have in BiGG, VMH, KEGG or MetaCyc, so a group may be only a fragment of its pathway.

Subsystems (reactions, genes):
- Reactions with no subsystem: 396, 0
- Transport: 158, 0
- Exchange and demand reactions: 138, 0
- Purine metabolism: 60, 0
- Pyrimidine metabolism: 40, 0
- Cysteine and methionine metabolism: 33, 0
- Arginine and proline metabolism: 22, 0
- Glycolysis / Gluconeogenesis: 21, 0
- Amino sugar and nucleotide sugar metabolism: 20, 0
- Galactose metabolism: 18, 0
- Aminoacyl-tRNA biosynthesis: 18, 0
- Fatty acid biosynthesis: 17, 0
- Glycerophospholipid metabolism: 17, 0
- Porphyrin and chlorophyll metabolism: 16, 0
- Pentose phosphate pathway: 16, 0
- Nicotinate and nicotinamide metabolism: 15, 0
- Alanine, aspartate and glutamate metabolism: 15, 0
- Terpenoid backbone biosynthesis: 15, 0
- Glycine, serine and threonine metabolism: 14, 0
- Glycerolipid metabolism: 14, 0
- Lysine biosynthesis: 13, 0
- Pentose and glucuronate interconversions: 11, 0
- Phenylalanine, tyrosine and tryptophan biosynthesis: 11, 0
- Fructose and mannose metabolism: 11, 0
- Starch and sucrose metabolism: 10, 0
- Thiamine metabolism: 10, 0
- Ubiquinone and other terpenoid-quinone biosynthesis: 10, 0
- Drug metabolism - other enzymes: 10, 0
- Valine, leucine and isoleucine degradation: 9, 0
- Pantothenate and CoA biosynthesis: 8, 0
- Citrate cycle (TCA cycle): 8, 0
- One carbon pool by folate: 8, 0
- Steroid hormone biosynthesis: 8, 0
- Peptidoglycan biosynthesis: 8, 0
- Sphingolipid metabolism: 7, 0
- Pyruvate metabolism: 6, 0
- Phenylalanine metabolism: 6, 0
- Glyoxylate and dicarboxylate metabolism: 6, 0
- Butanoate metabolism: 6, 0
- Benzoate degradation: 6, 0
- Histidine metabolism: 6, 0
- Vitamin B6 metabolism: 5, 0
- Streptomycin biosynthesis: 5, 0
- Propanoate metabolism: 5, 0
- Selenocompound metabolism: 5, 0
- Chloroalkane and chloroalkene degradation: 5, 0
- Nitrogen metabolism: 4, 0
- Riboflavin metabolism: 4, 0
- D-Glutamine and D-glutamate metabolism: 4, 0
- Ascorbate and aldarate metabolism: 4, 0
- Folate biosynthesis: 4, 0
- Glutathione metabolism: 3, 0
- Lysine degradation: 3, 0
- Tryptophan metabolism: 3, 0
- Methane metabolism: 3, 0
- Valine, leucine and isoleucine biosynthesis: 3, 0
- Carbon fixation in photosynthetic organisms: 3, 0
- Inositol phosphate metabolism: 3, 0
- Taurine and hypotaurine metabolism: 2, 0
- D-Alanine metabolism: 2, 0
- Synthesis and degradation of ketone bodies: 2, 0
- Sulfur metabolism: 2, 0
- Tyrosine metabolism: 2, 0
- L-idonate degradation: 2, 0
- Caprolactam degradation: 2, 0
- Steroid biosynthesis: 2, 0
- Butirosin and neomycin biosynthesis: 2, 0
- Limonene and pinene degradation: 2, 0
- Biosynthesis of ansamycins: 2, 0
- Naphthalene degradation: 2, 0
- Fatty Acid Degradation: 2, 0
- Ether lipid metabolism: 2, 0
- Lipoic acid metabolism: 2, 0
- (aminomethyl)phosphonate degradation: 1, 0
- pyruvate fermentation to acetate and lactate I: 1, 0
- superoxide radicals degradation: 1, 0
- glucose and glucose-1-phosphate degradation: 1, 0
- S-methyl-5-thio-alpha-D-ribose 1-phosphate degradation II: 1, 0
- sorbitol biosynthesis II: 1, 0
- beta-Alanine metabolism: 1, 0
- choline-O-sulfate degradation: 1, 0
- Toluene degradation: 1, 0
- Biosynthesis of siderophore group nonribosomal peptides: 1, 0
- superpathway of (Kdo)2-lipid A biosynthesis: 1, 0
- D-arabinose degradation II: 1, 0
- 4-hydroxyphenylacetate degradation: 1, 0
- sedoheptulose bisphosphate bypass: 1, 0
- Retinol metabolism: 1, 0
- L-lysine biosynthesis I: 1, 0
- C5-Branched dibasic acid metabolism: 1, 0
- glycocholate metabolism (bacteria): 1, 0
- Aminobenzoate degradation: 1, 0
- Biotin metabolism: 1, 0
- Lipopolysaccharide biosynthesis: 1, 0
- superpathway of seleno-compound metabolism: 1, 0
- D-Arginine and D-ornithine metabolism: 1, 0
- enterobacterial common antigen biosynthesis: 1, 0
- lactose degradation II: 1, 0
- Chlorocyclohexane and chlorobenzene degradation: 1, 0
- poly(ribitol phosphate) wall teichoic acid biosynthesis I (B. subtilis): 1, 0
- Phenylpropanoid biosynthesis: 1, 0
- glycine betaine biosynthesis IV (from glycine): 1, 0
- long-chain fatty acid activation: 1, 0
- N-Glycan biosynthesis: 1, 0
- S-adenosyl-L-methionine cycle I: 1, 0
- Glycosphingolipid biosynthesis - ganglio series: 1, 0
- Penicillin and cephalosporin biosynthesis: 1, 0
- UREA CYCLE: 1, 0
- vancomycin resistance I: 1, 0
- Biosynthesis of unsaturated fatty acids: 1, 0
- superpathway of cytosolic glycolysis (plants), pyruvate dehydrogenase and TCA cycle: 1, 0
- superpathway of phospholipid biosynthesis I (bacteria): 1, 0
- Flavone and flavonol biosynthesis: 1, 0
- Phosphonate and phosphinate metabolism: 1, 0
- ketogluconate metabolism: 1, 0
- ATP biosynthesis: 1, 0
- L-leucine degradation I: 1, 0

Biomass reaction Biomass_Bacteria: 54.613 H2O + 59.98 ATP + 0.001787 NAD + 4.5e-05 NADH + 0.000335 NADPH + 0.000112 NADP + 0.000168 CoA + 0.01128 NH3 + 0.000223 FAD + 0.000223 Pyridoxal phosphate + 0.000223 S-Adenosyl-L-methionine + 0.000279 Acetyl-CoA + 0.2557 L-Glutamate + 0.000223 Heme + 0.003008 Mn2+ + 0.5953 Glycine + 0.003008 Zn2+ + 0.4991 L-Alanine + 0.2091 GTP + 0.3334 L-Lysine + 0.2342 L-Aspartate + 0.000223 GSH + 0.00376 Sulfate + 0.2874 L-Arginine + 0.1298 CTP + 0.2557 L-Glutamine + 0.2097 L-Serine + 0.000223 TPP + 0.003008 Cu2+ + 0.1493 L-Methionine + 0.1401 UTP + 0.004512 Ca2+ + 0.05523 L-Tryptophan + 0.18 L-Phenylalanine + 0.134 L-Tyrosine + 3.1e-05 Malonyl-CoA + 9.8e-05 Succinyl-CoA + 0.08899 L-Cysteine + 0.000223 Tetrahydrofolate + 0.004512 Cl- + 0.4378 L-Leucine + 0.02481 dATP + 0.03327 Putrescine + 0.0921 L-Histidine + 0.000223 5-10-Methylenetetrahydrofolate + 0.2148 L-Proline + 0.2342 L-Asparagine + 0.003008 Co2+ + 0.4119 L-Valine + 0.2465 L-Threonine + 0.000223 10-Formyltetrahydrofolate + 0.000223 Chorismate + 0.000223 Riboflavin + 0.02561 dGTP + 0.007519 Mg + 0.006744 Spermidine + 0.2823 L-Isoleucine + 0.000223 5-Methyltetrahydrofolate + 0.02561 dCTP + 0.02481 TTP + 0.000223 Siroheme + 5.5e-05 Bactoprenyl diphosphate + 0.006767 Fe2+ + 0.006767 fe3 + 0.001345 two linked disacharide tripeptide murein units (uncrosslinked, middle of chain) + 0.000605 two disacharide linked murein units, tripeptide crosslinked tetrapeptide (A2pm->D-ala) (middle of chain) + 0.005381 two linked disacharide tetrapeptide murein units (uncrosslinked, middle of chain) + 0.005448 two disacharide linked murein units, tetrapeptide corsslinked tetrapeptide (A2pm->D-ala) (middle of chain) + 0.000673 three disacharide linked murein units (tetrapeptide crosslinked tetrapeptide (A2pm->D-ala) & tetrapeptide corsslinked tetrapeptide (A2pm->D-ala)) (middle of chain) => 59.81 ADP + 58.8062 Phosphate + 0.7498 PPi + 59.81 H+ + Biomass